Pathway: Carbapenem biosynthesis - Mycolicibacterium aurum
KEGG pathway mauu00332
Organism: Mycolicibacterium aurum (Prokaryotes > Bacteria > Actinomycetota > Mycolicibacterium)
Projected from a reference pathway through KEGG orthologs, so not all of it need apply to this organism.
Class: Metabolism > Biosynthesis of other secondary metabolites

[Reactions]
L-Glutamate => L-Glutamyl 5-phosphate. ATP + L-Glutamate <=> ADP + L-Glutamyl 5-phosphate (R00239, EC 2.7.2.11). Catalysed by glutamate 5-kinase: proB (NCTC10437_03722).
L-Glutamyl 5-phosphate => L-Glutamate 5-semialdehyde. L-Glutamate 5-semialdehyde + Orthophosphate + NADP+ <=> L-Glutamyl 5-phosphate + NADPH + H+ (R03313, EC 1.2.1.41). Catalysed by glutamate-5-semialdehyde dehydrogenase: proA (NCTC10437_03712).
